L-methionine biosynthesis via de novo pathway in Armillaria solidipes

Class: Amino-acid biosynthesis. Proteins placed by automatic annotation (unreviewed entries).

Sub-pathway: L-homoserine from L-aspartate
Step 2 of 3: aspartate-semialdehyde dehydrogenase (EC 1.2.1.11). Genes: ARMSODRAFT_942170 (A0A2H3B131)
  L-aspartate 4-semialdehyde + phosphate + NADP(+) = 4-phospho-L-aspartate + NADPH + H(+) [RHEA:24284]
Step 3 of 3: homoserine dehydrogenase (EC 1.1.1.3). Genes: ARMSODRAFT_995959 (A0A2H3BSF1)
  L-homoserine + NADP(+) = L-aspartate 4-semialdehyde + NADPH + H(+) [RHEA:15761]

Not placed at a step:
Other members. Genes: ARMSODRAFT_953110 (A0A2H3BPB5)
